CXCL6
Organism: Pan troglodytes

Receptors in cell-cell communication lists:
- ACKR1 (Atypical chemokine receptor 1): listed by ConnectomeDB2025; inferred from the human pair; PMID 15358176
- CXCR1 (C-X-C chemokine receptor type 1): listed by ConnectomeDB2025; inferred from the human pair; PMID 10593335, 17197447, 9692902
- CXCR2 (C-X-C chemokine receptor type 2 (Fragment)): listed by ConnectomeDB2025; inferred from the human pair; PMID 10593335, 9692902